# Protein translocation > nucleus > nuclear pore complex (NPC) > outer ring > scaffold nucleoporin (ALADIN)

Organism: Beta vulgaris subsp. vulgaris
Source: MapMan bin assignment (MapMan store resource 534)

Genes assigned to this bin (1):
- bv3_064060_zoea

Identifier: 23.5.1.1.8
Parent bin: Protein translocation > nucleus > nuclear pore complex (NPC) > outer ring
